Photosynthesis > calvin cycle > ribulose-1,5-bisphosphat carboxylase/oxygenase (RuBisCo) activity > RuBisCo assembly > CPN60 chaperonin heterodimer > subunit beta
Micromonas commoda, MapMan bin assignment (PLAZA 5.0)

Identifier: 1.2.1.2.1.2
Parent bin: Photosynthesis > calvin cycle > ribulose-1,5-bisphosphat carboxylase/oxygenase (RuBisCo) activity > RuBisCo assembly > CPN60 chaperonin heterodimer

Genes assigned to this bin (1):
- MCO11G384
